EMBL GEMs Conchiformibius kuhniae DSM 17694: Arginine and proline metabolism
Organism: Conchiformibius kuhniae DSM 17694
25 reactions and 22 genes.
The model file names no subsystems; reactions are grouped by the subsystem or pathway that their identifiers have in BiGG, VMH, KEGG or MetaCyc, so a group may be only a fragment of its pathway.

1. 4-aminobutyrate transaminase, EC 2.6.1.19
   4-Aminobutanoate + 2-Oxoglutarate => L-Glutamate + Succinic semialdehyde  (cytosol)
   Genes: WP_027010005.1

2. N-acetylglutamate synthase, EC 2.3.1.1
   Acetyl-CoA + L-Glutamate => N-Acetyl-L-glutamate + CoA + H+  (cytosol)
   Genes: WP_027010136.1

3. Acetylglutamate kinase, EC 2.7.2.8
   N-Acetyl-L-glutamate + ATP => N-Acetyl-L-glutamyl 5-phosphate + ADP  (cytosol)
   Genes: WP_027010135.1

4. N-acetyl-g-glutamyl-phosphate reductase, EC 1.2.1.38
   N-Acetyl-L-glutamate 5-semialdehyde + NADP+ + Phosphate <=> N-Acetyl-L-glutamyl 5-phosphate + H+ + NADPH  (cytosol)
   Genes: WP_027010137.1

5. Acetylornithine transaminase, EC 2.6.1.11
   N2-Acetyl-L-ornithine + 2-Oxoglutarate <=> N-Acetyl-L-glutamate 5-semialdehyde + L-Glutamate  (cytosol)
   Genes: WP_027010005.1

6. Glutamate 5-kinase, EC 2.7.2.11
   ATP + L-Glutamate => ADP + L-Glutamate 5-phosphate  (cytosol)
   Genes: WP_027008837.1

7. Glutamate-5-semialdehyde dehydrogenase, EC 1.2.1.41
   L-Glutamate 5-phosphate + H+ + NADPH => L-Glutamate 5-semialdehyde + NADP+ + Phosphate  (cytosol)
   Genes: WP_051255631.1

8. L-glutamate 5-semialdehyde dehydratase (spontaneous)
   L-Glutamate 5-semialdehyde => 1-Pyrroline-5-carboxylate + H+ + H2O  (cytosol)
   Genes: none (spontaneous)

9. 1-pyrroline-5-carboxylate dehydrogenase, EC 1.5.1.12
   1-Pyrroline-5-carboxylate + 2 H2O + NAD+ => L-Glutamate + H+ + NADH  (cytosol)
   Genes: WP_027010180.1

10. Pyrroline-5-carboxylate reductase, EC 1.5.1.2
   1-Pyrroline-5-carboxylate + 2 H+ + NADPH => NADP+ + L-Proline  (cytosol)
   Genes: WP_027009545.1

11. Proline dehydrogenase, EC 1.5.99.8
   FAD + L-Proline => 1-Pyrroline-5-carboxylate + FADH2 + H+  (cytosol)
   Genes: WP_027010180.1

12. Succinate-semialdehyde dehydrogenase (NAD), EC 1.2.1.24
   H2O + NAD+ + Succinic semialdehyde => 2 H+ + NADH + Succinate  (cytosol)
   Genes: WP_051255518.1

13. Succinate-semialdehyde dehydrogenase (NADP), EC 1.2.1.79
   H2O + NADP+ + Succinic semialdehyde => 2 H+ + NADPH + Succinate  (cytosol)
   Genes: WP_051255518.1

14. Acetylornithine deacetylase, EC 3.5.1.16
   N2-Acetyl-L-ornithine + H2O => Acetate + Ornithine  (cytosol)

15. Ornithine carbamoyltransferase, EC 2.1.3.3
   Carbamoyl phosphate + Ornithine <=> L-Citrulline + H+ + Phosphate  (cytosol)
   Genes: WP_027009927.1

16. Argininosuccinate synthase, EC 6.3.4.5
   L-Aspartate + ATP + L-Citrulline => AMP + N(omega)-(L-Arginino)succinate + H+ + Diphosphate  (cytosol)
   Genes: WP_027009090.1

17. Argininosuccinate lyase, EC 4.3.2.1
   N(omega)-(L-Arginino)succinate <=> L-Arginine + Fumarate  (cytosol)
   Genes: WP_027009090.1 or WP_027009393.1

18. Arginine decarboxylase, EC 4.1.1.19
   L-Arginine + H+ => Agmatine + CO2  (cytosol)
   Genes: WP_027008808.1

19. Agmatinase, EC 3.5.3.11
   Agmatine + H2O => Putrescine + Urea  (cytosol)
   Genes: WP_027008745.1

20. Putrescine Transaminase, EC 2.6.1.82
   2-Oxoglutarate + Putrescine => 4-Aminobutanal + L-Glutamate  (cytosol)

21. Spermidine synthase, EC 2.5.1.16
   S-Adenosylmethioninamine + Putrescine => 5-Methylthioadenosine + H+ + Spermidine  (cytosol)
   Genes: WP_027009352.1 or WP_027009817.1

22. Methylthioadenosine nucleosidase, EC 3.2.2.9
   5-Methylthioadenosine + H2O => 5-Methylthio-D-ribose + Adenine  (cytosol)
   Genes: WP_027009015.1

23. Adenosylmethionine decarboxylase, EC 4.1.1.50
   S-Adenosyl-L-methionine + H+ => S-Adenosylmethioninamine + CO2  (cytosol)
   Genes: WP_051255689.1

24. Aminopeptidase (pro-gly)
   H2O + L-Prolinylglycine => Glycine + L-Proline  (cytosol)
   Genes: WP_027009773.1 or WP_027009962.1

25. Carbamoyl-phosphate synthase (glutamine-hydrolysing), EC 6.3.5.5
   2 ATP + L-Glutamine + H2O + Bicarbonate => 2 ADP + Carbamoyl phosphate + L-Glutamate + 2 H+ + Phosphate  (cytosol)
   Genes: WP_027008711.1 or WP_027008715.1 or (WP_027008711.1 and WP_027008715.1)